D-ribose degradation in Rhizophagus irregularis

Class: Carbohydrate metabolism. Proteins placed by automatic annotation (unreviewed entries).

Sub-pathway: D-ribose 5-phosphate from beta-D-ribopyranose
Step 2 of 2: ribokinase (EC 2.7.1.15). Genes: RhiirA4_464511 (A0A2I1GQ84)
  D-ribose + ATP = D-ribose 5-phosphate + ADP + H(+) [RHEA:13697]
